Amino Acid Metabolism in Enterococcus haemoperoxidus ATCC BAA 382
Subsystem of EMBL GEMs Enterococcus haemoperoxidus ATCC BAA 382, a genome-scale metabolic model of Enterococcus haemoperoxidus ATCC BAA 382. It holds 3 reactions and 3 genes.
The model file names no subsystems; reactions are grouped by the subsystem or pathway that their identifiers have in BiGG, VMH, KEGG or MetaCyc, so a group may be only a fragment of its pathway.

1. L-alanine dehydrogenase (ALAD_L), EC 1.4.1.1
   L-Alanine + H2O + NAD+ -> H+ + NADH + Ammonium + Pyruvate  (cytosol)
   Genes: WP_010761792.1

2. Pyridoxal-5-phosphate synthase (PLPS)
   Glyceraldehyde 3-phosphate + L-Glutamine + Alpha-D-Ribose 5-phosphate -> L-Glutamate + H+ + 3 H2O + Phosphate + Pyridoxal 5'-phosphate  (cytosol)

3. Ornithine transacetylase (ORNTAC), EC 2.3.1.35
   N2-Acetyl-L-ornithine + L-Glutamate <-> N-Acetyl-L-glutamate + Ornithine  (cytosol)
   Genes: WP_010760927.1 or WP_010763079.1